CRMPs in Sema3A signaling

Organism: Danio rerio
Source: Reactome R-DRE-399956

Inferred computationally, by protein orthology, from the curated human pathway; names of forms and residue numbers follow that pathway's proteins.

References, PMID: 17607942

Parent pathway: Semaphorin interactions

Steps in order:

Step 1. Phosphorylation of CRMPs by Cdk5
Reaction: CRMP's tetramers [cytosol] + Sema3A:Nrp-1:PlexinA:Fyn:pCdk5 [plasma membrane] + 4 ATP [cytosol] → Sema3A:Nrp-1:PlexinA:Fyn:Cdk5:pCRMP's [plasma membrane] + 4 ADP [cytosol]
Catalysed by: Sema3A:Nrp-1:PlexinA:Fyn:pCdk5 [plasma membrane], protein serine/threonine kinase activity (active unit: p-Y15-CDK5 (cdk5)) (EC 2.7.11.-)
Where:
  CRMP's tetramers = complex of 4 CRMP's 1-5
  CRMP's 1-5 = any of DPYSL3, dpysl5a
  Sema3A:Nrp-1:PlexinA:Fyn:pCdk5 = complex of NRP1:PlexinA1-4:FYN:pCdk5:p53, Sema3A dimer
  NRP1:PlexinA1-4:FYN:pCdk5:p53 = complex of NRP1 (nrp1a), PlexinA1-4:FYN:pCdk5:p35
  PlexinA1-4:FYN:pCdk5:p35 = complex of Fyn:pCdk5:p35, Plexin-A1-4
  Fyn:pCdk5:p35 = complex of p-Y15-CDK5:p35, FYN (fynb)
  p-Y15-CDK5:p35 = complex of p-Y15-CDK5 (cdk5), cdk5r1b(2-307) {N-myristoylglycine at 2}
  p-Y15-CDK5 (cdk5): with O4'-phospho-L-tyrosine at 15
  Plexin-A1-4 = any of plxna1b, PLXNA2, PLXNA3, PLXNA4
  Sema3A dimer = complex of 2 sema3ab
  Sema3A:Nrp-1:PlexinA:Fyn:Cdk5:pCRMP's = complex of NRP1:PlexinA1-4:FYN:Cdk5:p53:p-CRMP tetramers, Sema3A dimer
  NRP1:PlexinA1-4:FYN:Cdk5:p53:p-CRMP tetramers = complex of NRP1 (nrp1a), PlexinA1-4:FYN:Cdk5:p35:p-CRMP tetramers
  PlexinA1-4:FYN:Cdk5:p35:p-CRMP tetramers = complex of Fyn:pCdk5:p35, Plexin-A1-4, p-CRMP tetramers
  p-CRMP tetramers = complex of 4 Cdk5 phosphorylated CRMP1-5
  Cdk5 phosphorylated CRMP1-5 = any of phospho-dpysl3 {O-phospho-L-serine at 522}, phospho-dpysl5a
  phospho-dpysl5a: with O-phospho-L-serine at 534
References, PMID: 14685275, 17607942, 12372285
Next: step 2

Step 2. Phosphorylation of CRMPs by GSK3beta
Reaction: Sema3A:Nrp-1:PlexinA:Fyn:Cdk5:pCRMP's [plasma membrane] + 9 ATP [cytosol] → Sema3A:Nrp-1:PlexinA:Fyn:Cdk5:pCRMP's [plasma membrane] + 9 ADP [cytosol]
Catalysed by: GSK3B (gsk3bb) [cytosol], protein serine/threonine kinase activity (EC 2.7.11.-)
References, PMID: 15652488, 15676027, 17607942

Participating genes (12): cdk5, cdk5r1b, dpysl3, dpysl5a, fynb, gsk3bb, nrp1a, plxna1b, plxna2, plxna3, plxna4, sema3ab